A KEGG organism pathway
Organism: Pan troglodytes (chimpanzee) (Eukaryotes > Animals > Mammals > Primates)
The steps and any description are KEGG's general ones. This genome's genes are matched to them by orthology.

## Interactions and regulation (reference wiring, genes placed by orthology)
  UBA1/UBA7 binds UBA52 group (UBA52, RPS27A, UBB, UBC, 129135376 [RP-L40e], 129144257 [RP-S27Ae], 745872 [RP-S27Ae]).
  PRKN has lost its interaction with UBE2L3/UBE2L6/452921 [UBE2L3], the complex of PSMA6 group (PSMA6, PSMA2, PSMA4, PSMA7, PSMA8, PSMA5, PSMA1, PSMA3, PSMB6, PSMB7, PSMB3, PSMB2, PSMB5, PSMB1, PSMB4, 112204966 [PSMA5], 112207728 [PSMA5], 107973920 [PSMB3]) + PSMC2 group (PSMC2, PSMC1, PSMC4, PSMC6, PSMC3, PSMC5, PSMD2, PSMD1, PSMD3, PSMD9, PSMD12, PSMD11, PSMD6, PSMD7, PSMD13, PSMD4, PSMD14, PSMD8, ADRM1, SEM1, 464183 [PSMC6], 129137950 [PSMD7], 129144156 [SHFM1]), SNCA, GPR37, SEPTIN5 and SNCAIP.
  UBE2L3/UBE2L6/452921 [UBE2L3] binds UBA52 group.
  UBA52 group binds UBA52 group.
  SNCA inhibits the complex of PSMA6 group + PSMC2 group.
  SNCA inhibits HSPA5.
  HSPA5 inhibits ATF6, ERN1 and EIF2AK3.
  ATF6 induces expression of DDIT3.
  EIF2AK3 activates EIF2S1.
  EIF2S1 activates ATF4.
  ATF4 induces expression of DDIT3.
  ERN1 activates XBP1.
  Adenosine activates ADORA2A.
  ADORA2A activates GNAL/GNAS/104003639 [GNAS].
  GNAL/GNAS/104003639 [GNAS] activates ADCY5.
  ADCY5 activates 3',5'-Cyclic AMP.
  3',5'-Cyclic AMP activates PRKACA/PRKACB/PRKACG.
  Calcium cation activates CALML4 group (CALML4, CALM3, CALM2, CALML3, CALML5, CALM1, CALML6, 468313 [CALM]).
  CALML4 group activates CAMK2D group (CAMK2D, CAMK2A, CAMK2B, CAMK2G).
  CAMK2D group activates MAPT by phosphorylation.
  PRKN activates PLCG1.
  PLCG1 activates D-myo-Inositol 1,4,5-trisphosphate and Diacylglycerol.
  D-myo-Inositol 1,4,5-trisphosphate activates ITPR1/ITPR2/ITPR3.
  ITPR1/ITPR2/ITPR3 activates Calcium cation.
  PRKN has lost its interaction with MAOB/MAOA.
  SNCA has lost its interaction with TH.
  Dopamine has lost its interaction with DRD2 and DRD1.
  DRD2 has lost its interaction with GNAI3/GNAI1/GNAI2.
  GNAI3/GNAI1/GNAI2 has lost its interaction with ADCY5.
  DRD1 has lost its interaction with GNAL/GNAS/104003639 [GNAS].
  GNAL/GNAS/104003639 [GNAS] has lost its interaction with ADCY5.
  ADCY5 has lost its interaction with 3',5'-Cyclic AMP.
  3',5'-Cyclic AMP has lost its interaction with PRKACA/PRKACB/PRKACG.
  SNCA inhibits SLC18A1/SLC18A2.
  Rotenone inhibits ND1 group (ND1, ND2, ND3, ND4, ND4L, ND5, ND6, NDUFV1, NDUFV2, NDUFV3, NDUFA1, NDUFA2, NDUFA3, COXFA4, NDUFA5, NDUFA6, NDUFA7, NDUFA8, NDUFA9, NDUFA10, NDUFAB1, NDUFA11, NDUFA12, NDUFA13, NDUFB1, NDUFB2, NDUFB3, NDUFB4, NDUFB5, NDUFB6, NDUFB7, NDUFB8, NDUFB9, NDUFB10, NDUFB11, NDUFS1, NDUFS2, NDUFS3, NDUFS4, NDUFS5, NDUFS6, NDUFS7, NDUFS8, NDUFC1, NDUFC2, 107967339 [NDUFA4], 107968821 [NDUFA4], 107970442 [NDUFA4], 107971002 [NDUFA4], 129138685 [NDUFA4], 739861 [NDUFA4], 129143618 [NDUFB1], 107968313 [NDUFB3], 461194 [NDUFB4], 107969209 [NDUFS5]).
  Manganese inhibits SDHA group (SDHA, SDHB, SDHC, 107970891 [SDHA], 112207632 [SDHD]).
  1-Methyl-4-phenylpyridinium inhibits ND1 group.
  PINK1 inhibits ND1 group.
  SNCA inhibits ND1 group.
  Calcium cation activates VDAC1 group (VDAC1, SLC25A6, SLC25A4, SLC25A5, SLC25A31, PPIF, VDAC2, VDAC3, 742793 [VDAC1], 101057286 [SLC25A4S]).
  VDAC1 group activates CYCS group (CYCS, 104002760 [CYC], 107967209 [CYC], 107967841 [CYC], 107970561 [CYC], 107972317 [CYC], 107973044 [CYC], 112204199 [CYC], 129135691 [CYC], 129137450 [CYC], 742456 [CYC]).
  CYCS group activates CASP9.
  CASP9 activates CASP3.
  TRAP1 inhibits CYCS group.
  PINK1 has lost its interaction with HTRA2.
  HTRA2 inhibits CYCS group.
  APAF1 activates CASP9.
  Maneb inhibits UQCRFS1 group (UQCRFS1, CYTB, CYC1, UQCRC1, UQCRC2, UQCRH, UQCRB, UQCRQ, UQCR10, UQCR11, 107974919 [QCR7], 743898 [QCR7], 742582 [QCR9]).
  PINK1 has lost its interaction with PRKN.
  PRKN has lost its interaction with MFN1/MFN2.
  PARK7/465864 [PARK7] has lost its interaction with BCL2L1.
  BCL2L1 has lost its interaction with BAX.
  BAX activates CYCS group.
  PRKN has lost its interaction with BAX.
  SNCA inhibits KIF5B group (KIF5B, KIF5A, KIF5C, KLC1, KLC2, KLC3, KLC4).
  TUBA5 group (TUBA5, TUBA1A, TUBA1C, TUBA1B, TUBA8, TUBA3C, TUBAL3, TUBA4A, 107973630 [TUBA], 129135336 [TUBA], 129143398 [TUBA]) binds TUBB3 group (TUBB3, TUBB2A, TUBB2B, TUBB4B, TUBB4A, TUBB, TUBB1, TUBB8, 100608468 [TUBB], 100608972 [TUBB], 112209436 [TUBB], 129144202 [TUBB], 738663 [TUBB], 746788 [TUBB], 747817 [TUBB], 750209 [TUBB]).
  Reactive oxygen species inhibits KEAP1 and TXN2 group (TXN2, TXN, 104006062 [TXN], 134806977 [TXN]).
  TXN2 group inhibits the complex of DAXX + MAP3K5.
  The complex of DAXX + MAP3K5 activates MAPK8/MAPK10/MAPK9.
  KEAP1 inhibits NFE2L2.
  NFE2L2 induces expression of TXN2 group.
  DAXX has lost its interaction with PARK7/465864 [PARK7] and TP53.
  PARK7/465864 [PARK7] has lost its interaction with the complex of DAXX + MAP3K5, NFE2L2 and TP53.
  TP53 induces expression of DUSP1.

## Genes
  NDUFS7 (100126358): NADH dehydrogenase [ubiquinone] iron-sulfur protein 7, mitochondrial precursor [K03940; EC 7.1.1.2]
  PSMD4 (100192399): 26S proteasome non-ATPase regulatory subunit 4 [K03029]
  COX8C (100608033): cytochrome c oxidase subunit 8C [K02273]
  NDUFA1 (100608263): NADH dehydrogenase [ubiquinone] 1 alpha subcomplex subunit 1 [K03945]
  100608468: tubulin beta chain-like [K07375]
  100608972: tubulin beta-8 chain-like [K07375]
  COX7A1 (100609529): cytochrome c oxidase subunit 7A1, mitochondrial [K02270]
  100610650: LOW QUALITY PROTEIN: cytochrome c oxidase subunit 4 isoform 1 [K02263]
  NDUFB6 (100611615): NADH dehydrogenase [ubiquinone] 1 beta subcomplex subunit 6 [K03962]
  ATP5F1E (100613526): ATP synthase subunit epsilon, mitochondrial [K02135]
  TUBB3 (100613658): tubulin beta-3 chain [K07375]
  NDUFA3 (100614219): NADH dehydrogenase [ubiquinone] 1 alpha subcomplex subunit 3 [K03947]
  COX7B2 (100615314): cytochrome c oxidase subunit 7B2, mitochondrial [K02271]
  101057286: ADP/ATP translocase 3-like [K05863]
  RPS27A (101059860): ubiquitin-40S ribosomal protein S27a [K02977]
  104002760: cytochrome c [K08738]
  104003639: neuroendocrine secretory protein 55 [K04632]
  TXN2 (104003761): thioredoxin, mitochondrial [K03671]
  TUBA5 (104004490): LOW QUALITY PROTEIN: tubulin alpha-8 chain [K07374]
  104005313: F-type H+-transporting ATPase subunit c [K02128]
  104006062: thioredoxin-like [K03671]
  PRKACA (107966260): cAMP-dependent protein kinase catalytic subunit alpha isoform X1 [K04345; EC 2.7.11.11]
  107967209: cytochrome c-like [K08738]
  107967339: NADH dehydrogenase (ubiquinone) 1 alpha subcomplex subunit 4 [K03948]
  107967841: cytochrome c-like [K08738]
  107968018: cytochrome c oxidase subunit 7c [K02272]
  107968313: NADH dehydrogenase [ubiquinone] 1 beta subcomplex subunit 3-like [K03959]
  107968821: NADH dehydrogenase (ubiquinone) 1 alpha subcomplex subunit 4 [K03948]
  107969209: NADH dehydrogenase [ubiquinone] iron-sulfur protein 5-like [K03938]
  107969751: cytochrome c oxidase subunit 7c [K02272]
  107970442: NADH dehydrogenase (ubiquinone) 1 alpha subcomplex subunit 4 [K03948]
  107970561: cytochrome c [K08738]
  107970891: LOW QUALITY PROTEIN: succinate dehydrogenase [ubiquinone] flavoprotein subunit [K00234; EC 1.3.5.1]
  107971002: NADH dehydrogenase (ubiquinone) 1 alpha subcomplex subunit 4 [K03948]
  107972317: cytochrome c-like [K08738]
  SLC25A6 (107972834): ADP/ATP translocase 3 [K05863]
  107973044: cytochrome c-like isoform X1 [K08738]
  107973630: LOW QUALITY PROTEIN: tubulin alpha-3 chain [K07374]
  107973920: proteasome subunit beta type-3 [K02735; EC 3.4.25.1]
  SDHA (107974583): succinate dehydrogenase [ubiquinone] flavoprotein subunit, mitochondrial [K00234; EC 1.3.5.1]
  UQCRQ (107974864): cytochrome b-c1 complex subunit 8 [K00418]
  107974919: ubiquinol-cytochrome c reductase subunit 7 [K00417]
  112204199: cytochrome c-like [K08738]
  112204966: proteasome subunit alpha type-5-like [K02729; EC 3.4.25.1]
  112207632: LOW QUALITY PROTEIN: succinate dehydrogenase [ubiquinone] cytochrome b small subunit [K00237]
  112207728: proteasome subunit alpha type-5-like [K02729; EC 3.4.25.1]
  112209436: tubulin beta-2B chain [K07375]
  129135336: tubulin alpha-8 chain-like isoform X1 [K07374]
  129135376: LOW QUALITY PROTEIN: ubiquitin-like [K02927]
  129135691: cytochrome c [K08738]
  129135916: F-type H+-transporting ATPase subunit d [K02138]
  129137450: cytochrome c [K08738]
  129137950: 26S proteasome regulatory subunit N8 [K03038]
  129138685: NADH dehydrogenase (ubiquinone) 1 alpha subcomplex subunit 4 [K03948]
  129143398: tubulin alpha-3E chain [K07374]
  129143618: NADH dehydrogenase (ubiquinone) 1 beta subcomplex subunit 1 [K03957]
  129143885: cytochrome c oxidase subunit 7a [K02270]
  129144156: 26S proteasome complex subunit SEM1-like [K10881]
  129144202: tubulin beta-8 chain-like isoform X1 [K07375]
  129144257: ubiquitin-ribosomal protein eS31 fusion protein [K02977]
  SLC39A1 (134806922): zinc transporter ZIP1 [K14709]
  134806977: thioredoxin-like [K03671]
  SOD1 (449637): superoxide dismutase [Cu-Zn] [K04565; EC 1.15.1.1]
  MAPT (450177): microtubule-associated protein tau [K04380]
  ATP5F1C (450294): ATP synthase subunit gamma, mitochondrial isoform X1 [K02136]
  KIF5B (450390): kinesin-1 heavy chain isoform X2 [K10396; EC 5.6.1.3]
  MAPK8 (450445): mitogen-activated protein kinase 8 isoform X1 [K04440; EC 2.7.11.24]
  PPIF (450545): peptidyl-prolyl cis-trans isomerase F, mitochondrial isoform X2 [K09565; EC 5.2.1.8]
  PSMD13 (450913): 26S proteasome non-ATPase regulatory subunit 13 [K03039]
  TH (450955): tyrosine 3-monooxygenase isoform X1 [K00501; EC 1.14.16.2]
  PSMA1 (451040): proteasome subunit alpha type-1 isoform X3 [K02725; EC 3.4.25.1]
  PSMC3 (451172): 26S proteasome regulatory subunit 6A isoform X2 [K03065]
  NDUFS3 (451175): NADH dehydrogenase [ubiquinone] iron-sulfur protein 3, mitochondrial precursor [K03936; EC 7.1.1.2]
  NDUFS8 (451375): NADH dehydrogenase [ubiquinone] iron-sulfur protein 8, mitochondrial precursor [K03941; EC 7.1.1.2]
  NDUFC2 (451445): NADH dehydrogenase [ubiquinone] 1 subunit C2 [K03968]
  DRD2 (451553): D(2) dopamine receptor [K04145]
  NDUFA9 (451766): NADH dehydrogenase [ubiquinone] 1 alpha subcomplex subunit 9, mitochondrial precursor [K03953]
  TUBA1A (451875): tubulin alpha-1A chain [K07374]
  TUBA1C (451876): tubulin alpha-1C chain [K07374]
  SLC11A2 (451897): natural resistance-associated macrophage protein 2 isoform X2 [K21398]
  ATP5MC2 (451943): ATP synthase F(0) complex subunit C2, mitochondrial isoform X2 [K02128]
  SLC39A5 (451991): zinc transporter ZIP5 isoform X1 [K14711]
  ATP5F1B (451999): ATP synthase subunit beta, mitochondrial [K02133; EC 7.1.2.2]
  DDIT3 (452017): DNA damage-inducible transcript 3 protein isoform X1 [K04452]
  KIF5A (452019): kinesin heavy chain [K10396; EC 5.6.1.3]
  NDUFA12 (452134): NADH dehydrogenase [ubiquinone] 1 alpha subcomplex subunit 12 [K11352]
  APAF1 (452153): apoptotic protease-activating factor 1 isoform X2 [K02084]
  TUBA1B (452423): tubulin alpha-1B chain [K07374]
  PSMA6 (452861): proteasome subunit alpha type-6 [K02730; EC 3.4.25.1]
  PSMC6 (452909): 26S proteasome regulatory subunit 10B [K03064]
  452921: ubiquitin-conjugating enzyme E2 L3-like [K04552; EC 2.3.2.23]
  EIF2S1 (452980): eukaryotic translation initiation factor 2 subunit 1 [K03237]
  SLC39A9 (452998): zinc transporter ZIP9 isoform X3 [K14715]
  PSMC1 (453097): 26S proteasome regulatory subunit 4 isoform X2 [K03062]
  NDUFB1 (453115): NADH dehydrogenase [ubiquinone] 1 beta subcomplex subunit 1 [K03957]
  KLC1 (453188): kinesin light chain 1 isoform X18 [K10407]
  RYR3 (453296): ryanodine receptor 3 isoform X1 [K04963]
  CALML4 (453534): calmodulin-like protein 4 isoform X2 [K02183]
  PSMA4 (453569): proteasome subunit alpha type-4 isoform X2 [K02728; EC 3.4.25.1]
  COX5A (453750): cytochrome c oxidase subunit 5A, mitochondrial precursor [K02264]
  TRAP1 (453868): heat shock protein 75 kDa, mitochondrial [K09488]
  PSMD7 (454240): 26S proteasome non-ATPase regulatory subunit 7 [K03038]
  COX4I1 (454391): cytochrome c oxidase subunit 4 isoform 1, mitochondrial [K02263]
  PSMB6 (454453): proteasome subunit beta type-6 isoform X2 [K02738; EC 3.4.25.1]
  PSMD11 (454574): 26S proteasome non-ATPase regulatory subunit 11 isoform X1 [K03036]
  PSMB3 (454616): proteasome subunit beta type-3 [K02735; EC 3.4.25.1]
  PSMD3 (454640): 26S proteasome non-ATPase regulatory subunit 3 [K03033]
  ERN1 (454769): serine/threonine-protein kinase/endoribonuclease IRE1 isoform X1 [K08852; EC 2.7.11.1, 3.1.26.-]
  PSMC5 (454777): 26S proteasome regulatory subunit 8 [K03066]
  PSMD12 (454836): 26S proteasome non-ATPase regulatory subunit 12 [K03035]
  SLC39A11 (454853): zinc transporter ZIP11 isoform X1 [K14717]
  ATP5MC1 (455195): ATP synthase F(0) complex subunit C1, mitochondrial [K02128]
  TP53 (455214): cellular tumor antigen p53 isoform X2 [K04451]
  GNAL (455285): guanine nucleotide-binding protein G(olf) subunit alpha isoform X1 [K04633]
  NDUFV2 (455295): NADH dehydrogenase [ubiquinone] flavoprotein 2, mitochondrial precursor [K03943; EC 7.1.1.2]
  ATP5F1A (455397): ATP synthase subunit alpha, mitochondrial precursor [K02132]
  SLC39A3 (455575): zinc transporter ZIP3 [K14709]
  KEAP1 (455706): kelch-like ECH-associated protein 1 [K10456]
  NDUFA13 (455877): NADH dehydrogenase [ubiquinone] 1 alpha subcomplex subunit 13 [K11353]
  PSMD8 (456007): 26S proteasome non-ATPase regulatory subunit 8 [K03031]
  CALM3 (456153): calmodulin-3 [K02183]
  CASP9 (456457): caspase-9 isoform X2 [K04399; EC 3.4.22.62]
  SDHB (456526): succinate dehydrogenase [ubiquinone] iron-sulfur subunit, mitochondrial [K00235; EC 1.3.5.1]
  NDUFS5 (456776): NADH dehydrogenase [ubiquinone] iron-sulfur protein 5 [K03938]
  GNAI3 (457093): guanine nucleotide-binding protein G(k) subunit alpha [K04630]
  ATP5PB (457109): ATP synthase F(0) complex subunit B1, mitochondrial [K02127]
  UBE2J2 (457188): ubiquitin-conjugating enzyme E2 J2 [K04554; EC 2.3.2.23]
  PSMB4 (457293): proteasome subunit beta type-4 [K02736; EC 3.4.25.1]
  ATF6 (457461): cyclic AMP-dependent transcription factor ATF-6 alpha isoform X3 [K09054]
  MFN2 (457958): mitofusin-2 isoform X1 [K06030; EC 3.6.5.-]
  BCL2L1 (458156): bcl-2-like protein 1 isoform X1 [K04570]
  PLCG1 (458253): 1-phosphatidylinositol 4,5-bisphosphate phosphodiesterase gamma-1 isoform X1 [K01116; EC 3.1.4.11]
  PSMA7 (458383): proteasome subunit alpha type-7 [K02731; EC 3.4.25.1]
  ADRM1 (458386): proteasomal ubiquitin receptor ADRM1 isoform X1 [K06691]
  TUBA8 (458641): tubulin alpha-8 chain [K07374]
  SEPTIN5 (458652): septin-5 isoform X3 [K04557]
  ADORA2A (458714): adenosine receptor A2a [K04266]
  XBP1 (458735): LOW QUALITY PROTEIN: X-box-binding protein 1 [K09027]
  NDUFA6 (458981): NADH dehydrogenase [ubiquinone] 1 alpha subcomplex subunit 6 [K03950]
  COX7A2L (459181): cytochrome c oxidase subunit 7A-related protein, mitochondrial [K02270]
  CALM2 (459213): calmodulin-2 [K02183]
  HTRA2 (459339): serine protease HTRA2, mitochondrial [K08669; EC 3.4.21.108]
  EIF2AK3 (459388): eukaryotic translation initiation factor 2-alpha kinase 3 [K08860; EC 2.7.11.1]
  PSMD14 (459686): 26S proteasome non-ATPase regulatory subunit 14 [K03030]
  SLC39A10 (459841): zinc transporter ZIP10 isoform X1 [K14716]
  NDUFB3 (459871): NADH dehydrogenase [ubiquinone] 1 beta subcomplex subunit 3 [K03959]
  NDUFS1 (459896): NADH-ubiquinone oxidoreductase 75 kDa subunit, mitochondrial precursor [K03934; EC 7.1.1.2]
  ITPR1 (460134): inositol 1,4,5-trisphosphate receptor type 1 isoform X1 [K04958]
  UQCRC1 (460348): cytochrome b-c1 complex subunit 1, mitochondrial [K00414]
  NDUFB4 (460612): NADH dehydrogenase [ubiquinone] 1 beta subcomplex subunit 4 [K03960]
  MFN1 (460861): mitofusin-1 [K21356; EC 3.6.5.-]
  PSMD2 (460887): 26S proteasome non-ATPase regulatory subunit 2 [K03028]
  UCHL1 (461185): ubiquitin carboxyl-terminal hydrolase isozyme L1 [K05611; EC 3.4.19.12]
  461194: NADH dehydrogenase (ubiquinone) 1 beta subcomplex subunit 4 [K03960]
  MAPK10 (461358): mitogen-activated protein kinase 10 isoform X3 [K04440; EC 2.7.11.24]
  SNCA (461375): alpha-synuclein [K04528]
  SLC39A8 (461405): metal cation symporter ZIP8 isoform X1 [K14714]
  CAMK2D (461445): calcium/calmodulin-dependent protein kinase type II subunit delta isoform X14 [K04515; EC 2.7.11.17]
  NDUFC1 (461494): NADH dehydrogenase [ubiquinone] 1 subunit C1, mitochondrial [K03967]
  SLC25A4 (461632): ADP/ATP translocase 1 [K05863]
  CASP3 (461669): caspase-3 [K02187; EC 3.4.22.56]
  NDUFS4 (461878): NADH dehydrogenase [ubiquinone] iron-sulfur protein 4, mitochondrial precursor [K03937]
  SNCAIP (462021): synphilin-1 isoform X2 [K04558]
  NDUFA2 (462119): NADH dehydrogenase [ubiquinone] 1 alpha subcomplex subunit 2 isoform X3 [K03946]
  CAMK2A (462189): calcium/calmodulin-dependent protein kinase type II subunit alpha isoform X1 [K04515; EC 2.7.11.17]
  MAPK9 (462336): mitogen-activated protein kinase 9 isoform X1 [K04440; EC 2.7.11.24]
  TUBB2A (462399): tubulin beta-2A chain [K07375]
  TUBB2B (462400): tubulin beta-2A chain isoform X1 [K07375]
  SLC39A7 (462603): zinc transporter SLC39A7 precursor [K14713]
  DAXX (462613): death domain-associated protein 6 isoform X2 [K02308]
  ITPR3 (462618): inositol 1,4,5-trisphosphate receptor type 3 isoform X1 [K04960]
  462655: cytochrome c oxidase subunit 6a [K02266]
  UBE2J1 (462883): ubiquitin-conjugating enzyme E2 J1 [K10578; EC 2.3.2.23]
  MAP3K5 (463023): mitogen-activated protein kinase kinase kinase 5 isoform X1 [K04426; EC 2.7.11.25]
  PSMC2 (463632): 26S proteasome regulatory subunit 7 [K03061]
  NDUFA5 (463686): NADH dehydrogenase [ubiquinone] 1 alpha subcomplex subunit 5 [K03949]
  NDUFB2 (463780): NADH dehydrogenase [ubiquinone] 1 beta subcomplex subunit 2, mitochondrial precursor [K03958]
  SLC18A1 (464032): chromaffin granule amine transporter [K08155]
  SLC39A14 (464044): metal cation symporter ZIP14 isoform X2 [K14720]
  464183: 26S proteasome regulatory subunit T4 [K03064]
  UQCRB (464294): cytochrome b-c1 complex subunit 7 [K00417]
  NDUFB9 (464380): NADH dehydrogenase [ubiquinone] 1 beta subcomplex subunit 9 [K03965]
  SLC39A4 (464462): zinc transporter ZIP4 [K14710]
  PSMB7 (464723): proteasome subunit beta type-7 [K02739; EC 3.4.25.1]
  HSPA5 (464733): endoplasmic reticulum chaperone BiP [K09490; EC 5.6.1.10]
  NDUFA8 (464897): NADH dehydrogenase [ubiquinone] 1 alpha subcomplex subunit 8 [K03952]
  TUBA3C (465169): tubulin alpha-3C chain [K07374]
  TUBB4B (465170): tubulin beta-4B chain [K07375]
  PSMD9 (465187): 26S proteasome non-ATPase regulatory subunit 9 [K06693]
  SLC39A2 (465210): zinc transporter ZIP2 [K14709]
  PSMD6 (465457): 26S proteasome non-ATPase regulatory subunit 6 isoform X2 [K03037]
  MAOB (465588): amine oxidase [flavin-containing] B isoform X1 [K00274; EC 1.4.3.4]
  COX7B (465727): cytochrome c oxidase subunit 7B, mitochondrial [K02271]
  465864: Parkinson disease protein 7 homolog [K05687; EC 3.5.1.124]
  TUBAL3 (466007): tubulin alpha chain-like 3 [K07374]
  CALML3 (466008): calmodulin-like protein 3 [K02183]
  SLC18A2 (466213): synaptic vesicular amine transporter [K08155]
  MCU (466291): calcium uniporter protein, mitochondrial isoform X1 [K20858]
  UBE2L6 (466588): ubiquitin/ISG15-conjugating enzyme E2 L6 isoform X2 [K04553; EC 2.3.2.23]
  KLC2 (466670): kinesin light chain 2 isoform X2 [K10407]
  467061: F-type H+-transporting ATPase subunit d [K02138]
  UBC (467151): polyubiquitin-C [K08770]
  467320: F-type H+-transporting ATPase subunit c [K02128]
  PSMB5 (467401): proteasome subunit beta type-5 isoform X1 [K02737; EC 3.4.25.1]
  PSMA3 (467469): proteasome subunit alpha type-3 isoform X1 [K02727; EC 3.4.25.1]
  UQCRC2 (468094): cytochrome b-c1 complex subunit 2, mitochondrial [K00415]
  468313: calmodulin-2-like [K02183]
  UBB (468372): polyubiquitin-B [K08770]
  PSMA8 (468505): proteasome subunit alpha type-7-like isoform X1 [K02731; EC 3.4.25.1]
  SLC39A6 (468523): zinc transporter ZIP6 [K14712]
  TUBB4A (468685): tubulin beta-4A chain [K07375]
  NDUFB7 (468748): NADH dehydrogenase [ubiquinone] 1 beta subcomplex subunit 7 [K03963]
  KLC3 (468918): kinesin light chain 3 isoform X2 [K10407]
  COX6B2 (469014): cytochrome c oxidase subunit 6B2 [K02267]
  PSMB2 (469277): proteasome subunit beta type-2 [K02734; EC 3.4.25.1]
  PRKACB (469367): cAMP-dependent protein kinase catalytic subunit beta isoform X11 [K04345; EC 2.7.11.11]
  PSMA5 (469795): proteasome subunit alpha type-5 [K02729; EC 3.4.25.1]
  COX4I2 (469913): uncharacterized protein COX4I2 isoform X3 [K02263]
  GNAS (469986): guanine nucleotide-binding protein G(s) subunit alpha isoform X5 [K04632]
  KIF5C (470557): kinesin heavy chain [K10396; EC 5.6.1.3]
  ATP5MC3 (470584): ATP synthase F(0) complex subunit C3, mitochondrial [K02128]
  TUBA4A (470654): tubulin alpha-4A chain [K07374]
  PSMD1 (470674): 26S proteasome non-ATPase regulatory subunit 1 [K03032]
  NDUFA10 (470696): NADH dehydrogenase [ubiquinone] 1 alpha subcomplex subunit 10, mitochondrial precursor [K03954]
  ADCY5 (470905): adenylate cyclase type 5 isoform X1 [K08045; EC 4.6.1.1]
  NDUFB5 (471008): NADH dehydrogenase [ubiquinone] 1 beta subcomplex subunit 5, mitochondrial precursor [K03961]
  DUSP1 (471742): dual specificity protein phosphatase 1 [K21278; EC 3.1.3.16, 3.1.3.48]
  TUBB (471960): tubulin beta chain [K07375]
  GNAI1 (472425): guanine nucleotide-binding protein G(i) subunit alpha-1 isoform X1 [K04630]
  PSMA2 (472653): proteasome subunit alpha type-2 [K02726; EC 3.4.25.1]
  CYC1 (472893): cytochrome c1, heme protein, mitochondrial [K00413]
  PRKACG (472944): cAMP-dependent protein kinase catalytic subunit gamma [K04345; EC 2.7.11.11]
  PSMB1 (473258): proteasome subunit beta type-1 [K02732; EC 3.4.25.1]
  ITPR2 (473389): inositol 1,4,5-trisphosphate receptor type 2 isoform X1 [K04959]
  NDUFB11 (473588): NADH dehydrogenase [ubiquinone] 1 beta subcomplex subunit 11, mitochondrial precursor [K11351]
  ATP5PO (473976): ATP synthase subunit O, mitochondrial [K02137]
  UBE2G2 (474042): ubiquitin-conjugating enzyme E2 G2 isoform X2 [K04555; EC 2.3.2.23]
  UBA52 (735674): ubiquitin-60S ribosomal protein L40 isoform X2 [K02927]
  UQCR10 (735808): cytochrome b-c1 complex subunit 9 isoform X1 [K00419]
  KLC4 (735843): kinesin light chain 4 isoform X1 [K10407]
  735962: ATP synthase subunit epsilon-like protein [K02135]
  TUBB1 (736308): tubulin beta-1 chain [K07375]
  ATP5PD (736468): ATP synthase subunit d, mitochondrial [K02138]
  NDUFV3 (736470): NADH dehydrogenase [ubiquinone] flavoprotein 3, mitochondrial precursor [K03944]
  SLC25A5 (736938): ADP/ATP translocase 2 [K05863]
  CALML5 (737566): calmodulin-like protein 5 [K02183]
  PSMC4 (737578): 26S proteasome regulatory subunit 6B [K03063]
  VDAC3 (737891): voltage-dependent anion-selective channel protein 3 isoform X2 [K15041]
  CAMK2B (738167): calcium/calmodulin-dependent protein kinase type II subunit beta isoform X1 [K04515; EC 2.7.11.17]
  CAMK2G (738330): calcium/calmodulin-dependent protein kinase type II subunit gamma isoform X1 [K04515; EC 2.7.11.17]
  COX7A2 (738626): cytochrome c oxidase subunit 7A2, mitochondrial [K02270]
  738663: tubulin beta-8 chain-like [K07375]
  CALM1 (738819): calmodulin-1 [K02183]
  VDAC2 (738876): voltage-dependent anion-selective channel protein 2 isoform X1 [K15040]
  GPR37 (738926): prosaposin receptor GPR37 [K04243]
  TUBB8 (739035): tubulin beta-8 chain isoform X4 [K07375]
  SLC39A12 (739440): zinc transporter ZIP12 isoform X3 [K14718]
  COX7C (739452): cytochrome c oxidase subunit 7C, mitochondrial precursor [K02272]
  NDUFA11 (739803): NADH dehydrogenase [ubiquinone] 1 alpha subcomplex subunit 11 [K03956]
  739861: cytochrome c oxidase subunit NDUFA4-like [K03948]
  TXN (740248): thioredoxin [K03671]
  740780: cytochrome c oxidase subunit 7C [K02272]
  COX6C (741071): cytochrome c oxidase subunit 6C [K02268]
  COXFA4 (741211): cytochrome c oxidase subunit NDUFA4 [K03948]
  UQCRFS1 (741344): cytochrome b-c1 complex subunit Rieske, mitochondrial [K00411; EC 7.1.1.8]
  PRKN (741350): E3 ubiquitin-protein ligase parkin isoform X1 [K04556; EC 2.3.2.31]
  COX5B (741789): cytochrome c oxidase subunit 5B, mitochondrial [K02265]
  ATP5F1D (742197): ATP synthase subunit delta, mitochondrial [K02134]
  UQCRH (742376): cytochrome b-c1 complex subunit 6 [K00416]
  742456: cytochrome c-like [K08738]
  742582: ubiquinol-cytochrome c reductase subunit 9 [K00419]
  NFE2L2 (742622): nuclear factor erythroid 2-related factor 2 isoform X1 [K05638]
  COX6A2 (742678): cytochrome c oxidase subunit 6A2, mitochondrial [K02266]
  742793: voltage-dependent anion channel protein 1 [K05862]
  COX8A (742828): cytochrome c oxidase subunit 8A, mitochondrial precursor [K02273]
  NDUFS6 (742848): NADH dehydrogenase [ubiquinone] iron-sulfur protein 6, mitochondrial precursor [K03939]
  SLC25A31 (742937): ADP/ATP translocase 4 [K05863]
  UQCR11 (743144): cytochrome b-c1 complex subunit 10 [K00420]
  CALML6 (743250): calmodulin-like protein 6 isoform X1 [K02183]
  NDUFA7 (743262): NADH dehydrogenase [ubiquinone] 1 alpha subcomplex subunit 7 [K03951]
  MAOA (743285): amine oxidase [flavin-containing] A [K00274; EC 1.4.3.4]
  SLC39A13 (743682): zinc transporter ZIP13 isoform X2 [K14719]
  743898: ubiquinol-cytochrome c reductase subunit 7 [K00417]
  UBA7 (744322): ubiquitin-like modifier-activating enzyme 7 isoform X1 [K10698; EC 6.2.1.45]
  NDUFAB1 (744435): acyl carrier protein, mitochondrial precursor [K03955]
  ATP5PF (744512): ATP synthase-coupling factor 6, mitochondrial isoform X1 [K02131]
  ATF4 (744513): cyclic AMP-dependent transcription factor ATF-4 [K04374]
  DRD1 (744598): D(1A) dopamine receptor [K04144]
  NDUFB8 (744716): NADH dehydrogenase [ubiquinone] 1 beta subcomplex subunit 8, mitochondrial precursor [K03964]
  GNAI2 (744773): guanine nucleotide-binding protein G(i) subunit alpha-2 [K04630]
  CYCS (744779): cytochrome c [K08738]
  745138: F-type H+-transporting ATPase subunit c [K02128]
  COX6B1 (745426): cytochrome c oxidase subunit 6B1 [K02267]
  VDAC1 (745717): voltage-dependent anion-selective channel protein 1 isoform X2 [K05862]
  745872: ubiquitin-ribosomal protein eS31 fusion protein-like [K02977]
  LRRK2 (745893): leucine-rich repeat serine/threonine-protein kinase 2 isoform X1 [K08844; EC 2.7.11.1]
  PARK7 (746063): Parkinson disease protein 7 isoform X3 [K05687; EC 3.5.1.124]
  NDUFB10 (746648): NADH dehydrogenase [ubiquinone] 1 beta subcomplex subunit 10 [K03966]
  746788: tubulin beta-8 chain-like [K07375]
  BAX (747093): apoptosis regulator BAX isoform X1 [K02159]
  NDUFV1 (747209): NADH dehydrogenase [ubiquinone] flavoprotein 1, mitochondrial precursor [K03942; EC 7.1.1.2]
  NDUFS2 (747334): NADH dehydrogenase [ubiquinone] iron-sulfur protein 2, mitochondrial precursor [K03935; EC 7.1.1.2]
  SDHC (747462): succinate dehydrogenase cytochrome b560 subunit, mitochondrial isoform X2 [K00236]
  SEM1 (747549): 26S proteasome complex subunit SEM1 [K10881]
  747817: tubulin beta-8 chain-like protein isoform X1 [K07375]
  UBE2L3 (748061): ubiquitin-conjugating enzyme E2 L3 isoform X1 [K04552; EC 2.3.2.23]
  PINK1 (749028): serine/threonine-protein kinase PINK1, mitochondrial [K05688; EC 2.7.11.1]
  UBA1 (749307): ubiquitin-like modifier-activating enzyme 1 isoform X1 [K03178; EC 6.2.1.45]
  750209: tubulin beta-8 chain isoform X2 [K07375]
  UBE2G1 (750513): ubiquitin-conjugating enzyme E2 G1 isoform X2 [K10575; EC 2.3.2.23]
  SLC6A3 (750842): sodium-dependent dopamine transporter isoform X1 [K05036]
  CYTB (807858): cytochrome b [K00412]
  ATP6 (807859): ATP synthase F0 subunit 6 [K02126]
  ND5 (807860): NADH dehydrogenase subunit 5 [K03883; EC 7.1.1.2]
  ND6 (807861): NADH dehydrogenase subunit 6 [K03884; EC 7.1.1.2]
  ATP8 (807862): ATP synthase F0 subunit 8 [K02125]
  ND4 (807863): NADH dehydrogenase subunit 4 [K03881; EC 7.1.1.2]
  COX2 (807864): cytochrome c oxidase subunit II [K02261]
  ND2 (807865): NADH dehydrogenase subunit 2 [K03879; EC 7.1.1.2]
  COX1 (807866): cytochrome c oxidase subunit I [K02256; EC 7.1.1.9]
  ND1 (807867): NADH dehydrogenase subunit 1 [K03878; EC 7.1.1.2]
  ND4L (807868): NADH dehydrogenase subunit 4L [K03882; EC 7.1.1.2]
  COX3 (807869): cytochrome c oxidase subunit III [K02262]
  ND3 (807870): NADH dehydrogenase subunit 3 [K03880; EC 7.1.1.2]

## Compounds on the reference map, across all species
ATP; Oxygen; ADP; Orthophosphate; Diphosphate; AMP; Hydrogen peroxide; Manganese; Calcium cation; L-Tyrosine; Diacylglycerol; Adenosine; 3,4-Dihydroxy-L-phenylalanine; 3',5'-Cyclic AMP; Superoxide; D-myo-Inositol 1,4,5-trisphosphate; Dopamine; 3,4-Dihydroxyphenylacetaldehyde; 1-Methyl-4-phenyl-1,2,3,6-tetrahydropyridine; Rotenone; 1-Methyl-4-phenylpyridinium; Paraquat; Maneb; Hydroxyl radical; Dopamine quinone; Reactive oxygen species

This pathway is Parkinson disease - Pan troglodytes (chimpanzee).
KEGG pathway ptr05012
Class: Human Diseases > Neurodegenerative disease

Parkinson disease (PD) is a progressive neurodegenerative movement disorder that results primarily from the death of dopaminergic (DA) neurons in the substantia nigra pars compacta (SNc). Both environmental factors and mutations in familial PD-linked genes such as SNCA, Parkin, DJ-1, PINK1 and LRRK2 are associated with PD pathogenesis. These pathogenic mutations and environmental factors are known to cause disease due to oxidative stress, intracellular Ca2+ homeostasis impairment, mitochondrial dysfunctions and altered protein handling compromising key roles of DA neuronal function and survival. The demise of DA neurons located in the SNc leads to a drop in the dopaminergic input to the striatum, which is hypothesized to impede movement by inducing hypo and hyper activity in striatal spiny projection neurons (SPNs) of the direct (dSPNs) and indirect (iSPNs) pathways in the basal ganglia, respectively.

## Diseases
  Parkinson disease (H00057)

## Related pathways
  Oxidative phosphorylation; Tyrosine metabolism; Proteasome; Calcium signaling pathway; Ubiquitin mediated proteolysis; Mitophagy - animal; Protein processing in endoplasmic reticulum; Apoptosis; Dopaminergic synapse

## References
  Abou-Sleiman PM et al. Expanding insights of mitochondrial dysfunction in Parkinson's disease. Nat Rev Neurosci 7:207-19 (2006) doi:10.1038/nrn1868
  Lim KL and Lim TM. Molecular mechanisms of neurodegeneration in Parkinson's disease: clues from Mendelian syndromes. IUBMB Life 55:315-22 (2003) doi:10.1080/1521654031000153030
  Bobela W et al. Alphalpha-Synuclein as a Mediator in the Interplay between Aging and Parkinson's Disease. Biomolecules 5:2675-700 (2015) doi:10.3390/biom5042675
  Eriksen JL et al. Molecular pathogenesis of Parkinson disease. Arch Neurol 62:353-7 (2005) doi:10.1001/archneur.62.3.353
  Olanow CW and McNaught KS. Ubiquitin-proteasome system and Parkinson's disease. Mov Disord 21:1806-23 (2006) doi:10.1002/mds.21013
  Lim KL and Tan JM. Role of the ubiquitin proteasome system in Parkinson's disease. BMC Biochem 8 Suppl 1:S13 (2007) doi:10.1186/1471-2091-8-S1-S13
  Maiti P et al. Current understanding of the molecular mechanisms in Parkinson's disease: Targets for potential treatments. Transl Neurodegener 6:28 (2017) doi:10.1186/s40035-017-0099-z
  Dev KK et al. Part I: parkin-associated proteins and Parkinson's disease. Neuropharmacology 45:1-13 (2003) doi:10.1016/s0028-3908(02)00337-4
  Obeso JA et al. Missing pieces in the Parkinson's disease puzzle. Nat Med 16:653-61 (2010) doi:10.1038/nm.2165
  Cali T et al. Calcium signaling in Parkinson's disease. Cell Tissue Res 357:439-54 (2014) doi:10.1007/s00441-014-1866-0
  Bezprozvanny I. Calcium signaling and neurodegenerative diseases. Trends Mol Med 15:89-100 (2009) doi:10.1016/j.molmed.2009.01.001
  Zaichick SV et al. The role of Ca(2+) signaling in Parkinson's disease. Dis Model Mech 10:519-535 (2017) doi:10.1242/dmm.028738
  Ludtmann MHR and Abramov AY. Mitochondrial calcium imbalance in Parkinson's disease. Neurosci Lett 663:86-90 (2018) doi:10.1016/j.neulet.2017.08.044
  Sandebring A et al. Parkin deficiency disrupts calcium homeostasis by modulating phospholipase C signalling. FEBS J 276:5041-52 (2009) doi:10.1111/j.1742-4658.2009.07201.x
  Mercado G et al. An ERcentric view of Parkinson's disease. Trends Mol Med 19:165-75 (2013) doi:10.1016/j.molmed.2012.12.005
  Mercado G et al. ER stress and Parkinson's disease: Pathological inputs that converge into the secretory pathway. Brain Res 1648:626-632 (2016) doi:10.1016/j.brainres.2016.04.042
  Tsujii S et al. Modulation of endoplasmic reticulum stress in Parkinson's disease. Eur J Pharmacol 765:154-6 (2015) doi:10.1016/j.ejphar.2015.08.033
  Shah A et al. Oxyresveratrol exerts ATF4- and Grp78-mediated neuroprotection against endoplasmic reticulum stress in experimental Parkinson's disease. Nutr Neurosci 1-16 (2019) doi:10.1080/1028415X.2019.1613764
  Segura-Aguilar J et al. Protective and toxic roles of dopamine in Parkinson's disease. J Neurochem 129:898-915 (2014) doi:10.1111/jnc.12686
  Jesko H et al. The interplay between parkin and alpha-synuclein; possible implications for the pathogenesis of Parkinson's disease. Acta Neurobiol Exp (Wars) 79:276-289 (2019)
  Perez RG and Hastings TG. Could a loss of alpha-synuclein function put dopaminergic neurons at risk? J Neurochem 89:1318-24 (2004) doi:10.1111/j.1471-4159.2004.02423.x
  Segura-Aguilar J. A new mechanism for protection of dopaminergic neurons mediated by astrocytes. Neural Regen Res 10:1225-7 (2015) doi:10.4103/1673-5374.162750
  Bose A and Beal MF. Mitochondrial dysfunction in Parkinson's disease. J Neurochem 139 Suppl 1:216-231 (2016) doi:10.1111/jnc.13731
  Cieri D et al. Emerging (and converging) pathways in Parkinson's disease: keeping mitochondrial wellness. Biochem Biophys Res Commun 483:1020-1030 (2017) doi:10.1016/j.bbrc.2016.08.153
  Mack JM et al. Melatoninergic System in Parkinson's Disease: From Neuroprotection to the Management of Motor and Nonmotor Symptoms. Oxid Med Cell Longev 2016:3472032 (2016) doi:10.1155/2016/3472032
  Cali T et al. Mitochondria, calcium, and endoplasmic reticulum stress in Parkinson's disease. Biofactors 37:228-40 (2011) doi:10.1002/biof.159
  Gaki GS and Papavassiliou AG. Oxidative stress-induced signaling pathways implicated in the pathogenesis of Parkinson's disease. Neuromolecular Med 16:217-30 (2014) doi:10.1007/s12017-014-8294-x
  Franco-Iborra S et al. The Parkinson Disease Mitochondrial Hypothesis: Where Are We at? Neuroscientist 22:266-77 (2016) doi:10.1177/1073858415574600
  de Vries RL and Przedborski S. Mitophagy and Parkinson's disease: be eaten to stay healthy. Mol Cell Neurosci 55:37-43 (2013) doi:10.1016/j.mcn.2012.07.008
  Deas E et al. Mitophagy and Parkinson's disease: the PINK1-parkin link. Biochim Biophys Acta 1813:623-33 (2011) doi:10.1016/j.bbamcr.2010.08.007
  Pickrell AM and Youle RJ. The roles of PINK1, parkin, and mitochondrial fidelity in Parkinson's disease. Neuron 85:257-73 (2015) doi:10.1016/j.neuron.2014.12.007
  Truban D et al. PINK1, Parkin, and Mitochondrial Quality Control: What can we Learn about Parkinson's Disease Pathobiology? J Parkinsons Dis 7:13-29 (2017) doi:10.3233/JPD-160989
  Biosa A et al. Recent findings on the physiological function of DJ-1: Beyond Parkinson's disease. Neurobiol Dis 108:65-72 (2017) doi:10.1016/j.nbd.2017.08.005
  Oh SE and Mouradian MM. Regulation of Signal Transduction by DJ-1. Adv Exp Med Biol 1037:97-131 (2017) doi:10.1007/978-981-10-6583-5_8
  Dolgacheva LP et al. Role of DJ-1 in the mechanism of pathogenesis of Parkinson's disease. J Bioenerg Biomembr 51:175-188 (2019) doi:10.1007/s10863-019-09798-4
  Melo TQ et al. Alpha-Synuclein Toxicity on Protein Quality Control, Mitochondria and Endoplasmic Reticulum. Neurochem Res 43:2212-2223 (2018) doi:10.1007/s11064-018-2673-x
  Zhai S et al. Dopaminergic modulation of striatal function and Parkinson's disease. J Neural Transm (Vienna) 126:411-422 (2019) doi:10.1007/s00702-019-01997-y
  Parker JG et al. Diametric neural ensemble dynamics in parkinsonian and dyskinetic states. Nature 557:177-182 (2018) doi:10.1038/s41586-018-0090-6
